Pathway: Taurine and hypotaurine metabolism - Geobacter sp. M21
KEGG pathway gem00430
Organism: Geobacter sp. M21 (Prokaryotes > Bacteria > Thermodesulfobacteriota > Geobacter)
Genes are placed on KEGG's reference pathway by orthology. The organism may not use every step.
Class: Metabolism > Metabolism of other amino acids

Phosphate acetyltransferase-acetate kinase pathway, acetyl-CoA => acetate (module M00579, complete in this genome):
Step 1: Acetyl-CoA <=> Acetyl phosphate. Acetyl-CoA + Orthophosphate <=> CoA + Acetyl phosphate (R00230, EC 2.3.1.8). Catalysed by phosphate acetyltransferase: GM21_1947; phosphate acetyltransferase: GM21_3278.
Step 2: Acetyl phosphate <=> Acetate. ATP + Acetate <=> ADP + Acetyl phosphate (R00315, EC 2.7.2.1). Catalysed by acetate kinase: GM21_0328, GM21_1946.

Further reactions:
- L-Glutamate => 2-Oxoglutarate. L-Glutamate + NAD+ + H2O <=> 2-Oxoglutarate + Ammonia + NADH + H+ (R00243, EC 1.4.1.2). Catalysed by glutamate dehydrogenase: GM21_1444.
- L-Alanine <=> Pyruvate. L-Alanine + NAD+ + H2O <=> Pyruvate + Ammonia + NADH + H+ (R00396, EC 1.4.1.1). Catalysed by alanine dehydrogenase: GM21_3119.

Modules complete in this genome:
- Phosphate acetyltransferase-acetate kinase pathway, acetyl-CoA => acetate (M00579)
